Clusters of the STRING functional association network
Organism: Helianthus annuus
Each line gives the genes, then the name.

A0A251RKQ9, A0A251RLU0, SBP1, A0A251RZV8, A0A251S3Y9, ATRBL13, ATRBL6, A0A251SBG3, A0A251SE09, A0A251SFH6, S2P, A0A251SGV1, ATSPP, A0A251T2K6, A0A251TTE9, ATEGY3, A0A251TUB4, PS2, A0A251U2E2, SIP2, A0A251U8Q4, A0A251U9Q0, A0A251UH88, PS1, A0A251UKJ9, ATRBL1, A0A251UMN5, A0A251UP34, ATSPPL1, A0A251UX90, A0A251V0G6, A0A251V1I6, A0A251V3Q4, A0A251VDJ4, ATRBL11, A0A251VM93, A0A251VML3 -> Mixed, incl. Rhomboid-like superfamily, and Notch signaling pathway
A0A251RLU0, A0A251S3Y9, A0A251SBG3, A0A251SE09, A0A251SFH6, S2P, A0A251SGV1, ATSPP, A0A251T2K6, ATEGY3, PS2, A0A251U2E2, SIP2, A0A251U8Q4, PS1, A0A251UKJ9, A0A251UP34, ATSPPL1, A0A251V0G6, A0A251V1I6, A0A251VDJ4, A0A251VM93, A0A251VML3 -> Mixed, incl. Notch signaling pathway, and Signaling by ALK
A0A251SE09, S2P, A0A251SGV1, A0A251T2K6, ATEGY3, A0A251UKJ9, A0A251UP34, ATSPPL1, A0A251V1I6, A0A251VM93, A0A251VML3 -> Mixed, incl. Signaling by ALK, and NPC1-like
S2P, A0A251SGV1, ATEGY3, A0A251UKJ9, A0A251UP34 -> Signaling by ALK, and NPC1-like
A0A251RNE5, A0A251RP36, A0A251RPB5, A0A251RY42, IF5, SUI1, EIF3D, A0A251SAQ5, IF1A, EIF3G1, A0A251SEC8, A0A251SJB0, A0A251SJL9, A0A251SM90, EIF2ALPHA, A0A251SYS1, EIF3C, A0A251SZK1, A0A251T2I8, A0A251T8C5, A0A251T8E3, EIF3B, EIF2GAMMA, EIF3B-2, TIF3H1, A0A251TK50, A0A251TM88, A0A251TMM3, EIF3C-2, EIF3K, A0A251TSD3, EIF3A, A0A251TVU3, A0A251TWF4, EIF3I, A0A251TZD9, A0A251U7I0, IF2B, A0A251U7U2, A0A251U8G6, A0A251U9B0, A0A251UCB8, A0A251UDA5, EIF2, A0A251UEW7, A0A251UHY2, A0A251UQ37, A0A251USL0, A0A251UXT2, A0A251UZ22, EIF3G2, A0A251V290, EIF3G, A0A251VBP1, A0A251VGN1, A0A251VIP0, A0A251VKE1, A0A251VNC8, IF2G-2 -> Formation of cytoplasmic translation initiation complex
A0A251S3Y9, A0A251SBG3, A0A251SFH6, PS2, PS1, A0A251VDJ4 -> Notch signaling pathway
A0A251RKQ9, SBP1, A0A251RZV8, ATRBL13, ATRBL6, A0A251TTE9, A0A251TUB4, A0A251U9Q0, A0A251UH88, ATRBL1, A0A251UMN5, A0A251UX90, A0A251V3Q4, ATRBL11 -> Rhomboid family, and Dynamin GTPase effector domain
ATRBL13, A0A251TTE9, A0A251UH88, A0A251UX90, A0A251V3Q4 -> Rhomboid-like superfamily, and Prolyl oligopeptidase family
A0A251RKQ9, A0A251RZV8, ATRBL6, A0A251TUB4, A0A251U9Q0 -> Dynamin GTPase effector domain, and Peptidase S54, rhomboid
A0A251RSF9, anac028, A0A251T0W1, A0A251T1Q5, A0A251T8H5, A0A251UKX6 -> Mixed, incl. Dipeptidyl-peptidase activity, and HS-GAG biosynthesis
A0A251RNE5, A0A251RP36, A0A251RPB5, A0A251RY42, IF5, EIF3D, A0A251SAQ5, IF1A, EIF3G1, A0A251SEC8, A0A251SJB0, A0A251SJL9, A0A251SM90, EIF2ALPHA, A0A251SYS1, EIF3C, A0A251SZK1, A0A251T2I8, A0A251T8C5, A0A251T8E3, EIF3B, EIF2GAMMA, EIF3B-2, TIF3H1, A0A251TK50, A0A251TM88, A0A251TMM3, EIF3C-2, EIF3K, EIF3A, A0A251TVU3, A0A251TWF4, EIF3I, A0A251TZD9, A0A251U7I0, IF2B, A0A251U7U2, A0A251U9B0, A0A251UCB8, A0A251UDA5, EIF2, A0A251UEW7, A0A251UHY2, A0A251USL0, A0A251UXT2, A0A251UZ22, EIF3G2, A0A251V290, EIF3G, A0A251VBP1, A0A251VGN1, A0A251VKE1, A0A251VNC8, IF2G-2 -> Formation of cytoplasmic translation initiation complex
A0A251RKV8, A0A251RNM0, ASPR, ASPR-2, A0A251RZI7, A0A251S0B2, A0A251S6F7, A0A251SCU9, ASPRX, A0A251SKE8, NRX2, A0A251SPX9, A0A251SSR2, A0A251T2G3, A0A251T5C1, SRP, A0A251TKV6, A0A251U3R1, A0A251U4R4, A0A251U816, A0A251U8I0, APM1, A0A251UM41, A0A251UN31, A0A251UNY4, A0A251UQ57, A0A251UW69, A0A251V1J4, CYPR1, APA1, A0A251VBV7, A0A251VI28 -> Mixed, incl. Saposin-like, and Thioredoxin-like
ASPR, ASPR-2, A0A251RZI7, A0A251S0B2, A0A251SCU9, ASPRX, A0A251SKE8, A0A251SPX9, A0A251SSR2, A0A251T2G3, A0A251U8I0, A0A251UW69, A0A251V1J4, CYPR1, APA1, A0A251VBV7, A0A251VI28 -> Saposin-like, and Serine carboxypeptidase, serine active site
ASPR, ASPR-2, A0A251S0B2, ASPRX, A0A251SPX9, A0A251SSR2, A0A251T2G3, A0A251U8I0, A0A251UW69, CYPR1, APA1, A0A251VI28 -> Mixed, incl. Saposin B type domain, and Neurolysin/Thimet oligopeptidase, domain 2
ASPR-2, ASPRX, A0A251SSR2, A0A251T2G3, A0A251U8I0, APA1 -> Saposin (B) Domains, and Neurolysin/Thimet oligopeptidase, domain 2
A0A251RNE5, A0A251RP36, A0A251RPB5, A0A251RY42, EIF3D, A0A251SAQ5, IF1A, EIF3G1, A0A251SEC8, A0A251SJL9, A0A251SM90, EIF2ALPHA, A0A251SYS1, EIF3C, A0A251SZK1, A0A251T2I8, A0A251T8C5, A0A251T8E3, EIF3B, EIF2GAMMA, EIF3B-2, TIF3H1, A0A251TK50, A0A251TM88, EIF3C-2, EIF3K, EIF3A, A0A251TVU3, A0A251TWF4, EIF3I, A0A251U7I0, IF2B, A0A251U7U2, A0A251U9B0, A0A251UCB8, A0A251UDA5, EIF2, A0A251UEW7, A0A251UHY2, A0A251USL0, A0A251UXT2, A0A251UZ22, EIF3G2, A0A251V290, EIF3G, A0A251VBP1, A0A251VKE1, A0A251VNC8 -> Eukaryotic 43S preinitiation complex, and Translation initiation factor IF2/IF5, zinc-binding
A0A251RKV8, A0A251RNM0, A0A251S6F7, NRX2, A0A251T5C1, SRP, A0A251TKV6, A0A251U3R1, A0A251U4R4, A0A251U816, APM1, A0A251UM41, A0A251UN31, A0A251UNY4, A0A251UQ57 -> Mixed, incl. Thioredoxin-like, and Aminopeptidase N-type
A0A251RNM0, A0A251S6F7, NRX2, A0A251T5C1, SRP, A0A251TKV6, A0A251U3R1, A0A251U816, APM1, A0A251UN31 -> Mixed, incl. Thioredoxin-like, and Aminopeptidase N-type
A0A251RNM0, A0A251S6F7, NRX2, A0A251U3R1, APM1 -> Aminopeptidase N-type, and Thioredoxin-like
A0A251RNE5, A0A251RP36, A0A251RPB5, A0A251RY42, EIF3D, A0A251SAQ5, IF1A, EIF3G1, A0A251SEC8, A0A251SJL9, A0A251SM90, EIF2ALPHA, A0A251SYS1, EIF3C, A0A251SZK1, A0A251T8C5, EIF3B, EIF2GAMMA, EIF3B-2, TIF3H1, A0A251TK50, A0A251TM88, EIF3C-2, EIF3K, EIF3A, A0A251TVU3, A0A251TWF4, EIF3I, A0A251U7I0, A0A251U9B0, A0A251UDA5, EIF2, A0A251UEW7, A0A251UHY2, A0A251USL0, A0A251UXT2, A0A251UZ22, EIF3G2, A0A251V290, EIF3G, A0A251VBP1, A0A251VKE1, A0A251VNC8 -> Eukaryotic 43S preinitiation complex
A0A251RLD0, A0A251RN37, A0A251RPC7, A0A251RRH2, A0A251RRU5, ATSTE24, A0A251RTG7, A0A251RTZ4, STE24, A0A251S2S3, A0A251S359, A0A251SBK4, A0A251SC14, A0A251SFL9, A0A251SHD4, A0A251SJN3, ATGGT-IB, ABCF2, A0A251SYZ1, A0A251T0J1, UBP25, FACE2, A0A251TF06, A0A251TG37, A0A251THJ1, A0A251TNY5, A0A251TNY7, RCE1, A0A251TPK9, A0A251TQ11, A0A251TQE8, PP7, A0A251TS35, A0A251TUX1, A0A251U2R2, A0A251U3Y6, A0A251U7C5, A0A251U9J6, FNTA, FNTB, A0A251UH24, A0A251UNH2, A0A251UWR1, PHYK2, SWEET1, UBP17, AMS, FLDH, A0A251VHI3, A0A251VI23, A0A251VMG7, FCLY, A0A251VSL4 -> Mixed, incl. CAAX-box protein processing, and Terpenoid backbone biosynthesis
A0A251RLD0, A0A251RN37, A0A251RPC7, A0A251RRH2, A0A251RRU5, ATSTE24, A0A251RTG7, A0A251RTZ4, STE24, A0A251S2S3, A0A251S359, A0A251SBK4, A0A251SC14, A0A251SFL9, A0A251SJN3, ABCF2, A0A251SYZ1, A0A251T0J1, UBP25, FACE2, A0A251TG37, A0A251THJ1, A0A251TNY5, A0A251TNY7, RCE1, A0A251TPK9, A0A251TQ11, A0A251TQE8, A0A251TS35, A0A251TUX1, A0A251U2R2, A0A251U9J6, FNTA, FNTB, A0A251UH24, A0A251UNH2, A0A251UWR1, PHYK2, SWEET1, UBP17, FLDH, A0A251VI23, A0A251VMG7, FCLY -> Mixed, incl. CAAX-box protein processing, and Terpenoid backbone biosynthesis
A0A251RLD0, A0A251RRH2, A0A251RRU5, ATSTE24, STE24, A0A251S2S3, A0A251SC14, A0A251SFL9, A0A251SJN3, A0A251SYZ1, UBP25, FACE2, A0A251TG37, A0A251THJ1, A0A251TNY5, A0A251TNY7, RCE1, A0A251TPK9, A0A251TQ11, A0A251TQE8, A0A251TS35, A0A251TUX1, A0A251U2R2, A0A251U9J6, FNTA, FNTB, A0A251UH24, A0A251UNH2, A0A251UWR1, PHYK2, UBP17, FLDH, A0A251VMG7, FCLY -> Mixed, incl. CAAX-box protein processing, and C-terminal protein methylation
A0A251RRH2, A0A251RRU5, ATSTE24, STE24, A0A251S2S3, A0A251SFL9, A0A251SJN3, A0A251SYZ1, FACE2, A0A251TG37, A0A251THJ1, A0A251TNY5, A0A251TNY7, RCE1, A0A251TQ11, A0A251TQE8, A0A251TS35, A0A251U2R2, A0A251U9J6, FNTA, FNTB, A0A251UNH2, A0A251UWR1, PHYK2, FLDH, A0A251VMG7, FCLY -> Mixed, incl. CAAX-box protein processing, and C-terminal protein methylation
A0A251RRU5, ATSTE24, STE24, A0A251S2S3, A0A251SFL9, A0A251SJN3, A0A251SYZ1, FACE2, A0A251TG37, A0A251TNY5, RCE1, A0A251TQ11, A0A251TQE8, A0A251TS35, A0A251U2R2, A0A251U9J6, FNTA, FNTB, A0A251UWR1, A0A251VMG7 -> CAAX-box protein processing, and C-terminal protein methylation
ATSTE24, STE24, A0A251S2S3, A0A251SJN3, A0A251SYZ1, FACE2, A0A251TG37, RCE1, A0A251TQ11, A0A251TQE8, A0A251U2R2, A0A251U9J6, FNTA, FNTB, A0A251VMG7 -> RAS processing, and CAAX prenyl protease 1
ATSTE24, STE24, A0A251S2S3, A0A251SYZ1, FACE2, RCE1, A0A251TQ11, A0A251TQE8, FNTA, FNTB -> RAS processing, and CAAX prenyl protease 1
STE24, A0A251TQ11, A0A251TQE8, FNTA, FNTB -> Protein farnesylation, and CAAX prenyl protease 1
A0A251SJN3, A0A251TG37, A0A251U2R2, A0A251U9J6, A0A251VMG7 -> Prenylcysteine methylesterase activity, and Protein-S-isoprenylcysteine O-methyltransferase
A0A251RNE5, EIF3D, A0A251SAQ5, IF1A, EIF3G1, A0A251SEC8, A0A251SJL9, A0A251SM90, EIF2ALPHA, A0A251SYS1, EIF3C, A0A251SZK1, A0A251T8C5, EIF3B, EIF2GAMMA, EIF3B-2, TIF3H1, A0A251TK50, EIF3C-2, EIF3K, EIF3A, A0A251TVU3, A0A251TWF4, EIF3I, A0A251U7I0, A0A251U9B0, A0A251UDA5, EIF2, A0A251UEW7, A0A251UHY2, A0A251USL0, A0A251UXT2, EIF3G2, A0A251V290, EIF3G, A0A251VBP1, A0A251VKE1, A0A251VNC8 -> Eukaryotic 43S preinitiation complex
A0A251THJ1, A0A251UNH2, PHYK2, FLDH, FCLY -> Phytol/farnesol kinase, and Cellular modified amino acid catabolic process
A0A251RNE5, EIF3D, A0A251SAQ5, IF1A, EIF3G1, A0A251SEC8, A0A251SJL9, A0A251SM90, EIF2ALPHA, A0A251SYS1, EIF3C, A0A251SZK1, A0A251T8C5, EIF2GAMMA, EIF3B-2, TIF3H1, EIF3K, EIF3A, A0A251TVU3, A0A251TWF4, EIF3I, A0A251UDA5, EIF2, A0A251UEW7, A0A251UHY2, A0A251USL0, A0A251UXT2, EIF3G, A0A251VBP1, A0A251VKE1, A0A251VNC8 -> Eukaryotic 43S preinitiation complex
A0A251RLD0, UBP25, A0A251TPK9, A0A251UH24, UBP17 -> Ubiquitin carboxyl-terminal hydrolase
A0A251RNE5, EIF3D, IF1A, EIF3G1, A0A251SEC8, A0A251SJL9, A0A251SM90, EIF2ALPHA, A0A251SYS1, A0A251SZK1, A0A251T8C5, EIF2GAMMA, TIF3H1, EIF3K, A0A251TVU3, A0A251TWF4, EIF3I, A0A251UHY2, A0A251USL0, A0A251UXT2, EIF3G, A0A251VBP1 -> Translation preinitiation complex
A0A251RPC7, A0A251RTZ4, A0A251S359, A0A251SBK4, A0A251T0J1 -> Putative O-fucosyltransferase, plant, and WW domain superfamily
ATGGT-IB, PP7, A0A251U3Y6, AMS, A0A251VSL4 -> Mixed, incl. CAAX-protein geranylgeranyltransferase complex, and Anterior/posterior pattern specification
A0A251RNE5, EIF3D, A0A251SM90, A0A251SYS1, TIF3H1, EIF3K, A0A251TVU3, A0A251TWF4, A0A251UHY2, A0A251USL0 -> Eukaryotic translation initiation factor 3 complex, eIF3m, and Eukaryotic 43S preinitiation complex
DNJC2, A0A251RM54, A0A251RUR3, A0A251RWM3, A0A251S546, A0A251S5D0, A0A251S5I0, A0A251S962, A0A251SA01, A0A251SCN4, MYB60, A0A251SGI5, A0A251SMH3, A0A251SN48, A0A251SNW7, A0A251SV60, IQD5, A0A251SZZ2, A0A251T1D0, A0A251T4N9, A0A251T6W7, A0A251T9G1, A0A251TB98, A0A251TBE2, A0A251TCI3, A0A251TCJ3, EDL3, ULT1, A0A251TTZ7, A0A251TYY7, SAT32, A0A251U080, A0A251U2J8, MY1R1, A0A251U930, A0A251UDH7, A0A251UDX3, APG6, A0A251UEV0, A0A251UHH9, A0A251UIU1, A0A251UL01, A0A251ULK3, A0A251UNL7, A0A251UPQ4, A0A251USX4, A0A251UTZ9, A0A251UUA4, A0A251UYG4, A0A251UZP7, A0A251V529, A0A251V972, A0A251VAP1, A0A251VC89, A0A251VCU5, A0A251VNK1, A0A251VS29, A0A251VS78 -> Mixed, incl. SANT domain, and J-protein Zuotin/DnaJC2
DNJC2, A0A251RM54, A0A251RUR3, A0A251RWM3, A0A251S546, A0A251S5I0, A0A251S962, A0A251SCN4, A0A251SGI5, A0A251SMH3, A0A251SN48, A0A251SNW7, A0A251SV60, A0A251SZZ2, A0A251T1D0, A0A251T4N9, A0A251T9G1, A0A251TB98, A0A251TBE2, A0A251TCI3, A0A251TCJ3, EDL3, ULT1, A0A251TTZ7, A0A251TYY7, SAT32, A0A251U080, A0A251U2J8, MY1R1, A0A251U930, A0A251UDH7, A0A251UDX3, APG6, A0A251UEV0, A0A251UHH9, A0A251UIU1, A0A251UL01, A0A251ULK3, A0A251UNL7, A0A251UPQ4, A0A251USX4, A0A251UTZ9, A0A251UYG4, A0A251UZP7, A0A251V529, A0A251V972, A0A251VAP1, A0A251VC89, A0A251VCU5, A0A251VNK1, A0A251VS29, A0A251VS78 -> Mixed, incl. SANT domain, and J-protein Zuotin/DnaJC2
DNJC2, A0A251RM54, A0A251RWM3, A0A251S546, A0A251S5I0, A0A251S962, A0A251SNW7, A0A251SV60, A0A251T1D0, A0A251T4N9, A0A251T9G1, A0A251TB98, A0A251TBE2, A0A251TCI3, A0A251TCJ3, EDL3, ULT1, SAT32, A0A251U080, A0A251U2J8, MY1R1, A0A251UDH7, APG6, A0A251UHH9, A0A251UIU1, A0A251UNL7, A0A251USX4, A0A251UTZ9, A0A251UYG4, A0A251V529, A0A251V972, A0A251VAP1, A0A251VC89, A0A251VCU5, A0A251VS29, A0A251VS78 -> Mixed, incl. SANT domain, and J-protein Zuotin/DnaJC2
